Pathway: Ascorbate and aldarate metabolism - Deinococcus taeanensis
KEGG pathway dtae00053
Organism: Deinococcus taeanensis (Prokaryotes > Bacteria > Deinococcota > Deinococcus)
The steps and any description are KEGG's general ones. This genome's genes are matched to them by orthology.
Class: Metabolism > Carbohydrate metabolism

[Reactions]
  UDP-glucose => UDP-glucuronate. UDP-glucose + H2O + 2 NAD+ <=> UDP-glucuronate + 2 NADH + 2 H+ (R00286, EC 1.1.1.22). Catalysed by UDPglucose 6-dehydrogenase: LAJ19_14230.
  L-Gulonate <=> L-Gulono-1,4-lactone. L-Gulono-1,4-lactone + H2O <=> L-Gulonate (R02933, EC 3.1.1.17). Catalysed by gluconolactonase: LAJ19_11410.
  L-Ribulose 5-phosphate <=> D-Xylulose 5-phosphate (R05850, EC 5.1.3.4). Catalysed by L-ribulose-5-phosphate 4-epimerase: LAJ19_19135.
  D-Glucuronolactone <=> D-Glucarate. D-Glucuronolactone + NAD+ + 2 H2O <=> D-Glucarate + NADH + H+ (R02957, EC 1.2.1.3). Catalysed by aldehyde dehydrogenase (NAD+): LAJ19_11300.
  2,5-Dioxopentanoate <=> 2-Oxoglutarate. 2,5-Dioxopentanoate + NADP+ + H2O <=> 2-Oxoglutarate + NADPH + H+ (R00264, EC 1.2.1.26, 1.2.1.3). Catalysed by aldehyde dehydrogenase (NAD+): LAJ19_11300; 2,5-dioxopentanoate dehydrogenase: LAJ19_15820.
